# alpha-Linolenic acid metabolism - Kaistella antarctica
KEGG pathway cant00592
Organism: Kaistella antarctica (Prokaryotes > Bacteria > Bacteroidota > Kaistella)
The steps and any description are KEGG's general ones. This genome's genes are matched to them by orthology.
Only part of this genome's gene assignments is listed here.
Class: Metabolism > Lipid metabolism

Reactions
- 3-Oxo-OPC8-CoA => OPC6-CoA. OPC6-CoA + Acetyl-CoA <=> CoA + 3-Oxo-OPC8-CoA (R07891, EC 2.3.1.16). Catalysed by acetyl-CoA acyltransferase: thlA_1 (NCTC13489_00534).
- 3-Oxo-OPC6-CoA => OPC4-CoA. OPC4-CoA + Acetyl-CoA <=> CoA + 3-Oxo-OPC6-CoA (R07895, EC 2.3.1.16). Catalysed by acetyl-CoA acyltransferase: thlA_1.
- 3-Oxo-OPC4-CoA => (+)-7-Isojasmonic acid CoA. (+)-7-Isojasmonic acid CoA + Acetyl-CoA <=> CoA + 3-Oxo-OPC4-CoA (R07899, EC 2.3.1.16). Catalysed by acetyl-CoA acyltransferase: thlA_1.
